Organism: Pardalotus punctatus. Proteins placed by automatic annotation (unreviewed entries).

Sub-pathway: glutathione from L-cysteine and L-glutamate
Step 1 of 2: glutamate--cysteine ligase (EC 6.3.2.2). Genes: Gclc (PARPUN_R09952, A0A7L3I205)
  L-cysteine + L-glutamate + ATP = gamma-L-glutamyl-L-cysteine + ADP + phosphate + H(+) [RHEA:13285]
Step 2 of 2: glutathione synthase (EC 6.3.2.3). Genes: Gss (PARPUN_R14186, A0A7L3IP98)
  gamma-L-glutamyl-L-cysteine + glycine + ATP = glutathione + ADP + phosphate + H(+) [RHEA:13557]
  gamma-L-glutamyl-(2S)-2-aminobutanoate + glycine + ATP = ophthalmate + ADP + phosphate + H(+) [RHEA:72075]

Not placed at a step:
Other members. Genes: Gclm (PARPUN_R01662, A0A7L3I6F7)

Pathway: glutathione biosynthesis (sulfur metabolism) in Pardalotus punctatus.
